Primary root development

Organism: Selaginella moellendorffii
Source: Plant Reactome R-SMO-9030654; GO: primary root development (GO:0080022)

Inferred computationally, by protein orthology, from the curated rice pathway; names of forms and residue numbers follow that pathway's proteins.

Parent pathway: Root structure development

Steps (the source gives no order):

(1) Expression of DGL1
Outputs: Homologues of DGL1
Compartment: nucleoplasm
Where:
  Homologues of DGL1 = any of LOC9643760, LOC9647818

(2) Expression of GATB
Outputs: Homologues of GATB
Compartment: mitochondrial matrix
Where:
  Homologues of GATB = any of LOC9636788, LOC9644395

(3) Expression of GLU3
Outputs: Homologues of GLU3
Compartment: plasma membrane
Where:
  Homologues of GLU3 = any of LOC9635008, LOC9663125, LOC9644311, LOC9641968

(4) Expression of GNA1
Outputs: Homologues of glucosamine 6-phosphate N-acetyltransferase (LOC_Os09g31310.1)
Compartment: cytosol
Where:
  Homologues of glucosamine 6-phosphate N-acetyltransferase (LOC_Os09g31310.1) = any of LOC9647113, LOC9660231

(5) Expression of MOGS
Outputs: Homologues of MOGS
Compartment: endoplasmic reticulum membrane
Where:
  Homologues of MOGS = any of LOC9636945, LOC9655153

(6) Expression of LBD1-8
Outputs: Homologues of LBD1-8
Compartment: nucleoplasm
Positive regulators: Homologues of ARF19
Where:
  Homologues of LBD1-8 = any of LOC9660801, LOC9650735
  Homologues of ARF19 = any of NPH4B-2, LOC9648907, LOC9639853, LOC9659971, LOC9661912, LOC9648915

Genes (20): LOC9635008, LOC9636788, LOC9636945, LOC9639853, LOC9641968, LOC9643760, LOC9644311, LOC9644395, LOC9647113, LOC9647818, LOC9648907, LOC9648915, LOC9650735, LOC9655153, LOC9659971, LOC9660231, LOC9660801, LOC9661912, LOC9663125, NPH4B-2